L-phenylalanine biosynthesis in Desulfosarcina widdelii

Class: Amino-acid biosynthesis. Proteins placed by automatic annotation (unreviewed entries).

Sub-pathway: phenylpyruvate from prephenate
Step 1 of 1: prephenate dehydratase (EC 4.2.1.51). Genes: pheA (DSCW_36900, A0A5K7Z8T6)
  prephenate + H(+) = 3-phenylpyruvate + CO2 + H2O [RHEA:21648]
Step 1 of 1: prephenate dehydratase (EC 4.2.1.51); chorismate mutase (EC 5.4.99.5). Genes: DSCW_36980 (A0A5K7Z994)
  prephenate + H(+) = 3-phenylpyruvate + CO2 + H2O [RHEA:21648]
  chorismate = prephenate [RHEA:13897]
